Organism: Secale cereale
Source: MapMan bin assignment (PLAZA 5.0)

Genes assigned to this bin (2):
- GWHGASIY031196
- GWHGASIY040646

MapMan bin: RNA processing > mRNA silencing > miRNA pathway > DCL1-HYL1 miRNA biogenesis complex > component SERRATE
Identifier: 16.9.2.1.3
Parent bin: RNA processing > mRNA silencing > miRNA pathway > DCL1-HYL1 miRNA biogenesis complex
